Pathway: RNA degradation - Legionella israelensis
KEGG pathway lib03018
Organism: Legionella israelensis (Prokaryotes > Bacteria > other Gammaproteobacteria > Legionella)
Projected from a reference pathway through KEGG orthologs, so not all of it need apply to this organism.
Class: Genetic Information Processing > Folding, sorting and degradation

The correct processing, quality control and turnover of cellular RNA molecules are critical to many aspects in the expression of genetic information. In eukaryotes, two major pathways of mRNA decay exist and both pathways are initiated by poly(A) shortening of the mRNA. In the 5' to 3' pathway, this is followed by decapping which then permits the 5' to 3' exonucleolytic degradation of transcripts. In the 3' to 5' pathway, the exosome, a large multisubunit complex, plays a key role. The exosome exists in archaeal cells, too. In bacteria, endoribonuclease E, a key enzyme involved in RNA decay and processing, organizes a protein complex called degradosome. RNase E or R interacts with the phosphate-dependent exoribonuclease polynucleotide phosphorylase, DEAD-box helicases, and additional factors in the RNA-degrading complex.

## Genes
E4T55_05965: RNA pyrophosphohydrolase [K08311; EC 3.6.1.-]
E4T55_10255: Rne/Rng family ribonuclease [K08300; EC 3.1.26.12]
E4T55_03280: phosphopyruvate hydratase [K01689; EC 4.2.1.11]
pnp (E4T55_05700): polyribonucleotide nucleotidyltransferase [K00962; EC 2.7.7.8]
E4T55_11445: DEAD/DEAH box helicase [K11927; EC 5.6.2.7]
rnr (E4T55_06685): ribonuclease R [K12573; EC 3.1.13.1]
E4T55_12350: DEAD/DEAH box helicase [K05592; EC 5.6.2.7]
recQ (E4T55_13490): DNA helicase RecQ [K03654; EC 5.6.2.4]
rho (E4T55_09015): transcription termination factor Rho [K03628]
dnaK (E4T55_03150): molecular chaperone DnaK [K04043]
groL (E4T55_09925): chaperonin GroEL [K04077; EC 5.6.1.7]
hfq (E4T55_08405): RNA chaperone Hfq [K03666]
ppk1 (E4T55_08370): polyphosphate kinase 1 [K00937; EC 2.7.4.1]
pcnB (E4T55_01480): polynucleotide adenylyltransferase PcnB [K00970; EC 2.7.7.19]
